Organism: Sphingopyxis bauzanensis. Proteins placed by automatic annotation (unreviewed entries).

Sub-pathway: 1-deoxy-D-xylulose 5-phosphate from D-glyceraldehyde 3-phosphate and pyruvate
Step 1 of 1: 1-deoxy-D-xylulose-5-phosphate synthase (EC 2.2.1.7). Genes: dxs (CDQ92_17955, A0A246JQ37)
  D-glyceraldehyde 3-phosphate + pyruvate + H(+) = 1-deoxy-D-xylulose 5-phosphate + CO2 [RHEA:12605]

Pathway: 1-deoxy-D-xylulose 5-phosphate biosynthesis (metabolic intermediate biosynthesis) in Sphingopyxis bauzanensis.
